Chlorocyclohexane and chlorobenzene degradation - Hylemonella gracilis
KEGG pathway hgr00361
Organism: Hylemonella gracilis (Prokaryotes > Bacteria > Betaproteobacteria > Hylemonella)
Projected from a reference pathway through KEGG orthologs, so not all of it need apply to this organism.
Class: Metabolism > Xenobiotics biodegradation and metabolism

## Reactions
  2-Chloromaleylacetate => 2-Maleylacetate. 2-Chloromaleylacetate + NADH <=> 2-Maleylacetate + NAD+ + Cl- (R05355, EC 1.3.1.32). Catalysed by maleylacetate reductase: DW355_01005.
  Benzene-1,2,4-triol => 2-Maleylacetate. Benzene-1,2,4-triol + Oxygen <=> 2-Maleylacetate (R03891, EC 1.13.11.37). Catalysed by hydroxyquinol 1,2-dioxygenase: DW355_00985, DW355_05010.
  2,5-Dichloro-carboxymethylenebut-2-en-4-olide => 2,5-Dichloro-4-oxohex-2-enedioate. 2,5-Dichloro-carboxymethylenebut-2-en-4-olide + H2O <=> 2,5-Dichloro-4-oxohex-2-enedioate (R06835, EC 3.1.1.45). Catalysed by carboxymethylenebutenolidase: DW355_02765, DW355_16720.
  2,5-Dichloro-4-oxohex-2-enedioate => 2-Chloro-3-oxoadipate. 2,5-Dichloro-4-oxohex-2-enedioate + 2 NADH + 2 H+ <=> 2-Chloro-3-oxoadipate + Hydrochloric acid + 2 NAD+ (R06848, EC 1.3.1.32). Catalysed by maleylacetate reductase: DW355_01005.
  cis-2-Chloro-4-carboxymethylenebut-2-en-1,4-olide => 2-Chloromaleylacetate. cis-2-Chloro-4-carboxymethylenebut-2-en-1,4-olide + H2O <=> 2-Chloromaleylacetate (R05511, EC 3.1.1.45). Catalysed by carboxymethylenebutenolidase: DW355_02765, DW355_16720.
  trans-4-Carboxymethylenebut-2-en-4-olide => 2-Maleylacetate. trans-4-Carboxymethylenebut-2-en-4-olide + H2O <=> 2-Maleylacetate (R06838, EC 3.1.1.45). Catalysed by carboxymethylenebutenolidase: DW355_02765, DW355_16720.
  cis-4-Carboxymethylenebut-2-en-4-olide => 2-Maleylacetate. cis-4-Carboxymethylenebut-2-en-4-olide + H2O <=> 2-Maleylacetate (R03893, EC 3.1.1.45). Catalysed by carboxymethylenebutenolidase: DW355_02765, DW355_16720.
  Protoanemonin => cis-Acetylacrylate. Protoanemonin + H2O <=> cis-Acetylacrylate (R05510, EC 3.1.1.45). Catalysed by carboxymethylenebutenolidase: DW355_02765, DW355_16720.
  2,3,5-Trichlorodienelactone => 2,3,5-Trichloromaleylacetate. 2,3,5-Trichlorodienelactone + H2O <=> 2,3,5-Trichloromaleylacetate (R09136, EC 3.1.1.45). Catalysed by carboxymethylenebutenolidase: DW355_02765, DW355_16720.
  2,3,5-Trichloromaleylacetate => 2,4-Dichloro-3-oxoadipate. 2,3,5-Trichloromaleylacetate + 2 NADH + 2 H+ <=> 2,4-Dichloro-3-oxoadipate + 2 NAD+ + Hydrochloric acid (R09137, EC 1.3.1.32). Catalysed by maleylacetate reductase: DW355_01005.
  2,3,5-Trichloromaleylacetate => 2,4-Dichloro-3-oxoadipate. 2,3,5-Trichloromaleylacetate + 2 NADPH + 2 H+ <=> 2,4-Dichloro-3-oxoadipate + 2 NADP+ + Hydrochloric acid (R09138, EC 1.3.1.32). Catalysed by maleylacetate reductase: DW355_01005.
